Organism: Hirundo rustica rustica. Proteins placed by automatic annotation (unreviewed entries).

Sub-pathway: (R)-noradrenaline from dopamine
Step 1 of 1: dopamine beta-monooxygenase (EC 1.14.17.1). Genes: DUI87_30061 (A0A3M0IX26)
  dopamine + 2 L-ascorbate + O2 = (R)-noradrenaline + 2 monodehydro-L-ascorbate radical + H2O [RHEA:19117]

Pathway: (R)-noradrenaline biosynthesis (catecholamine biosynthesis) in Hirundo rustica rustica.
